Lipopolysaccharide biosynthesis in Phenylobacterium deserti

Class: Bacterial outer membrane biogenesis. Proteins placed by automatic annotation (unreviewed entries).

Member: 3-deoxy-8-phosphooctulonate synthase (EC 2.5.1.55). Genes: DJ018_12990 (A0A328ACX8)
  D-arabinose 5-phosphate + phosphoenolpyruvate + H2O = 3-deoxy-alpha-D-manno-2-octulosonate-8-phosphate + phosphate [RHEA:14053]
